MapMan bin: Protein biosynthesis > organelle machinery > plastidial ribosome > large ribosomal subunit proteome > component psRPL35
Species: Trifolium pratense
Database: MapMan bin assignment (PLAZA 5.0)
Identifier: 17.7.2.1.30
Parent bin: Protein biosynthesis > organelle machinery > plastidial ribosome > large ribosomal subunit proteome

Genes assigned to this bin (1):
- TPR.G24835
